Phenylalanine metabolism - Candidatus Protofrankia datiscae
KEGG pathway fsy00360
Organism: Candidatus Protofrankia datiscae (Prokaryotes > Bacteria > Actinomycetota > Protofrankia)
Derived from the reference map by orthology, which does not show that the pathway is active here.
Class: Metabolism > Amino acid metabolism

[Trans-cinnamate degradation, trans-cinnamate => acetyl-CoA (module M00545, partly present)]
Step 1: trans-Cinnamate => cis-3-(3-Carboxyethenyl)-3,5-cyclohexadiene-1,2-diol. trans-Cinnamate + Oxygen + NADH + H+ <=> cis-3-(3-Carboxyethenyl)-3,5-cyclohexadiene-1,2-diol + NAD+ (R06783, EC 1.14.12.19). Catalysed by 3-phenylpropionate/trans-cinnamate dioxygenase ferredoxin reductase component: FsymDg_2024; 3-phenylpropionate/trans-cinnamate dioxygenase ferredoxin component: FsymDg_1716.
Step 2: cis-3-(3-Carboxyethenyl)-3,5-cyclohexadiene-1,2-diol => trans-2,3-Dihydroxycinnamate. Reaction R06785. No gene is listed for this step.
Step 3: From the substrate of step 1: trans-Cinnamate => trans-3-Hydroxycinnamate. Reaction R06781. No gene is listed for this step.
Step 4: trans-3-Hydroxycinnamate => trans-2,3-Dihydroxycinnamate. trans-3-Hydroxycinnamate + Oxygen + NADH + H+ <=> trans-2,3-Dihydroxycinnamate + H2O + NAD+ (R06787, EC 1.14.13.127). Catalysed by 3-(3-hydroxy-phenyl)propionate hydroxylase: FsymDg_4214.
Step 5: trans-2,3-Dihydroxycinnamate => 2-Hydroxy-6-ketononatrienedioate. Reaction R06788. No gene is listed for this step.
Step 6: 2-Hydroxy-6-ketononatrienedioate => 2-Hydroxy-2,4-pentadienoate. Reaction R06789. No gene is listed for this step.
Step 7: 2-Hydroxy-2,4-pentadienoate => 4-Hydroxy-2-oxopentanoate. 2-Hydroxy-2,4-pentadienoate + H2O <=> 4-Hydroxy-2-oxopentanoate (R02601, EC 4.2.1.80). Catalysed by 2-keto-4-pentenoate hydratase: FsymDg_2036.
Step 8: 4-Hydroxy-2-oxopentanoate => Acetaldehyde. Acetaldehyde + Pyruvate <=> 4-Hydroxy-2-oxopentanoate (R00750, EC 4.1.3.39). Catalysed by 4-hydroxy 2-oxovalerate aldolase: FsymDg_2038.
Step 9: Acetaldehyde <=> Acetyl-CoA. Acetaldehyde + CoA + NAD+ <=> Acetyl-CoA + NADH + H+ (R00228, EC 1.2.1.10). Catalysed by acetaldehyde dehydrogenase: FsymDg_2037.

[Further reactions]
- 2-(1,2-Epoxy-1,2-dihydrophenyl)acetyl-CoA <=> 2-Oxepin-2(3H)-ylideneacetyl-CoA (R09837, EC 5.3.3.18). Catalysed by 2-(1,2-epoxy-1,2-dihydrophenyl)acetyl-CoA isomerase: FsymDg_0368, FsymDg_2047.
- 3-Oxo-5,6-dehydrosuberyl-CoA => 5-Carboxy-2-pentenoyl-CoA. 3-Oxo-5,6-dehydrosuberyl-CoA + CoA <=> 5-Carboxy-2-pentenoyl-CoA + Acetyl-CoA (R09839, EC 2.3.1.223). Catalysed by 2-(1,2-epoxy-1,2-dihydrophenyl)acetyl-CoA isomerase: FsymDg_0368, FsymDg_2047.
- 5-Carboxy-2-pentenoyl-CoA => (3S)-3-Hydroxyadipyl-CoA. 5-Carboxy-2-pentenoyl-CoA + H2O <=> (3S)-3-Hydroxyadipyl-CoA (R06942, EC 4.2.1.17). Catalysed by enoyl-CoA hydratase: FsymDg_0931.
- (3S)-3-Hydroxyadipyl-CoA => 3-Oxoadipyl-CoA. (3S)-3-Hydroxyadipyl-CoA + NAD+ <=> 3-Oxoadipyl-CoA + NADH + H+ (R06941, EC 1.1.1.157). Catalysed by 3-hydroxybutyryl-CoA dehydrogenase: FsymDg_2131, FsymDg_3830.
- 3-(3-Hydroxyphenyl)propanoic acid => 3-(2,3-Dihydroxyphenyl)propanoate. 3-(3-Hydroxyphenyl)propanoic acid + Oxygen + NADH + H+ <=> 3-(2,3-Dihydroxyphenyl)propanoate + H2O + NAD+ (R06786, EC 1.14.13.127). Catalysed by 3-(3-hydroxy-phenyl)propionate hydroxylase: FsymDg_4214.
- Phenylpropanoate => cis-3-(Carboxy-ethyl)-3,5-cyclo-hexadiene-1,2-diol. Phenylpropanoate + Oxygen + NADH + H+ <=> cis-3-(Carboxy-ethyl)-3,5-cyclo-hexadiene-1,2-diol + NAD+ (R06782, EC 1.14.12.19). Catalysed by 3-phenylpropionate/trans-cinnamate dioxygenase ferredoxin reductase component: FsymDg_2024; 3-phenylpropionate/trans-cinnamate dioxygenase ferredoxin component: FsymDg_1716.
- Phenylpyruvate <=> L-Phenylalanine. L-Phenylalanine + 2-Oxoglutarate <=> Phenylpyruvate + L-Glutamate (R00694, EC 2.6.1.1, 2.6.1.9). Catalysed by aspartate aminotransferase: FsymDg_3978; histidinol-phosphate aminotransferase: FsymDg_2501.
- D-Phenylalanine => Phenylpyruvate. D-Phenylalanine + H2O + Quinone <=> Phenylpyruvate + Ammonia + Hydroquinone (R01374, EC 1.4.5.1). Catalysed by D-amino-acid dehydrogenase: FsymDg_1598.
- Phenylpyruvate => 2-Hydroxyphenylacetate. Phenylpyruvate + Oxygen <=> 2-Hydroxyphenylacetate + CO2 (R01372, EC 1.13.11.27). Catalysed by 4-hydroxyphenylpyruvate dioxygenase: FsymDg_1890.
- L-Phenylalanine => 2-Phenylacetamide. L-Phenylalanine + Oxygen <=> 2-Phenylacetamide + CO2 (R00698, EC 1.11.1.21). Catalysed by catalase-peroxidase: FsymDg_3459.
- Phenylethyl alcohol <=> Phenylacetaldehyde. Phenylethyl alcohol + NAD+ <=> Phenylacetaldehyde + NADH + H+ (R02611, EC 1.1.1.90). Catalysed by aryl-alcohol dehydrogenase: FsymDg_2026.
